(S)-allantoin degradation in Penicillium rubens Wisconsin 54-1255

Class: Nitrogen metabolism. Proteins placed by automatic annotation (unreviewed entries).

Sub-pathway: allantoate from (S)-allantoin
Step 1 of 1: allantoinase (EC 3.5.2.5). Genes: Pc12g16220 (B6GYQ2), Pc20g11190 (B6HG56)
  (S)-allantoin + H2O = allantoate + H(+) [RHEA:17029]
